Isopentenyl diphosphate biosynthesis via DXP pathway in Streptomyces bingchenggensis BCW-1

Class: Isoprenoid biosynthesis. Proteins placed by automatic annotation (unreviewed entries).

Sub-pathway: isopentenyl diphosphate from 1-deoxy-D-xylulose 5-phosphate
Step 1 of 6: 1-deoxy-D-xylulose-5-phosphate reductoisomerase (EC 1.1.1.267). Genes: dxr (SBI_03413, D7CAH7)
  2-C-methyl-D-erythritol 4-phosphate + NADP(+) = 1-deoxy-D-xylulose 5-phosphate + NADPH + H(+) [RHEA:13717]
Step 2 of 6: 2-C-methyl-D-erythritol 4-phosphate cytidylyltransferase (EC 2.7.7.60). Genes: ispD (SBI_04990, D7C348)
  2-C-methyl-D-erythritol 4-phosphate + CTP + H(+) = 4-CDP-2-C-methyl-D-erythritol + diphosphate [RHEA:13429]
Step 3 of 6: 4-(cytidine 5'-diphospho)-2-C-methyl-D-erythritol kinase (EC 2.7.1.148). Genes: cmeK (SBI_04369, D7BTQ0)
  4-CDP-2-C-methyl-D-erythritol + ATP = 4-CDP-2-C-methyl-D-erythritol 2-phosphate + ADP + H(+) [RHEA:18437]
Step 4 of 6: 2-C-methyl-D-erythritol 2,4-cyclodiphosphate synthase (EC 4.6.1.12). Genes: ispF (SBI_04989, D7C347)
  4-CDP-2-C-methyl-D-erythritol 2-phosphate = 2-C-methyl-D-erythritol 2,4-cyclic diphosphate + CMP [RHEA:23864]
Step 5 of 6: (E)-4-hydroxy-3-methylbut-2-enyl-diphosphate synthase (flavodoxin) (EC 1.17.7.3). Genes: ispG (SBI_03411, D7CAH5)
  (2E)-4-hydroxy-3-methylbut-2-enyl diphosphate + oxidized [flavodoxin] + H2O + 2 H(+) = 2-C-methyl-D-erythritol 2,4-cyclic diphosphate + reduced [flavodoxin] [RHEA:43604]
Step 6 of 6: 4-hydroxy-3-methylbut-2-enyl diphosphate reductase (EC 1.17.7.4). Genes: ispH (SBI_04158, D7BRU2)
  dimethylallyl diphosphate + 2 oxidized [2Fe-2S]-[ferredoxin] + H2O = (2E)-4-hydroxy-3-methylbut-2-enyl diphosphate + 2 reduced [2Fe-2S]-[ferredoxin] + 2 H(+) [RHEA:24825]
  isopentenyl diphosphate + 2 oxidized [2Fe-2S]-[ferredoxin] + H2O = (2E)-4-hydroxy-3-methylbut-2-enyl diphosphate + 2 reduced [2Fe-2S]-[ferredoxin] + 2 H(+) [RHEA:24488]
